Organism: Rugamonas rubra. Proteins placed by automatic annotation (unreviewed entries).

Other members. Genes: acpP (SAMN02982985_01981, A0A1I4LJQ5)

Pathway: KDO(2)-lipid A biosynthesis (glycolipid biosynthesis) in Rugamonas rubra.
